Cholesterol biosynthesis in Albugo candida

Class: Steroid biosynthesis. Proteins placed by automatic annotation (unreviewed entries).

Member: diphosphomevalonate decarboxylase (EC 4.1.1.33). Genes: BN9_069000 (A0A024GH32)
  (R)-5-diphosphomevalonate + ATP = isopentenyl diphosphate + ADP + CO2 + phosphate [RHEA:23732]
